Vesicle trafficking > post-Golgi trafficking > vesicle tethering > RAB-GTPase membrane association > RAB-GDI displacement factor (GDF) activities > A-class Rab-GDF protein
Chenopodium quinoa, MapMan bin assignment (PLAZA 5.0)

Identifier: 22.3.4.4.3.1
Parent bin: Vesicle trafficking > post-Golgi trafficking > vesicle tethering > RAB-GTPase membrane association > RAB-GDI displacement factor (GDF) activities

Genes assigned to this bin (2):
- AUR62025810
- AUR62043660
